# Aminoacyl-tRNA biosynthesis - Salicibibacter kimchii
KEGG pathway rue00970
Organism: Salicibibacter kimchii (Prokaryotes > Bacteria > Bacilli > Salicibibacter)
Derived from the reference map by orthology, which does not show that the pathway is active here.
Only part of this genome's gene assignments is listed here.
Class: Genetic Information Processing > Translation

Reactions
* L-Tyrosine => L-Tyrosyl-tRNA(Tyr). ATP + L-Tyrosine + tRNA(Tyr) <=> AMP + Diphosphate + L-Tyrosyl-tRNA(Tyr) (R02918, EC 6.1.1.1). Catalysed by tyrosyl-tRNA synthetase: DT065_08070.
* L-Alanine => L-Alanyl-tRNA. ATP + L-Alanine + tRNA(Ala) <=> AMP + Diphosphate + L-Alanyl-tRNA (R03038, EC 6.1.1.7). Catalysed by alanyl-tRNA synthetase: DT065_18575.
* L-Arginine => L-Arginyl-tRNA(Arg). ATP + L-Arginine + tRNA(Arg) <=> AMP + Diphosphate + L-Arginyl-tRNA(Arg) (R03646, EC 6.1.1.19). Catalysed by arginyl-tRNA synthetase: DT065_10565.
* L-Asparaginyl-tRNA(Asn) => L-Aspartyl-tRNA(Asn). L-Asparaginyl-tRNA(Asn) + L-Glutamate + Orthophosphate + ADP <=> L-Aspartyl-tRNA(Asn) + L-Glutamine + ATP + H2O (R04212, EC 6.3.5.6). Catalysed by aspartyl-tRNA(Asn)/glutamyl-tRNA(Gln) amidotransferase subunit A: DT065_05940, DT065_05995, DT065_17175; aspartyl-tRNA(Asn)/glutamyl-tRNA(Gln) amidotransferase subunit B: DT065_17180; aspartyl-tRNA(Asn)/glutamyl-tRNA(Gln) amidotransferase subunit C: DT065_17170.
* L-Cysteine => L-Cysteinyl-tRNA(Cys). ATP + L-Cysteine + tRNA(Cys) <=> AMP + Diphosphate + L-Cysteinyl-tRNA(Cys) (R03650, EC 6.1.1.16). Catalysed by cysteinyl-tRNA synthetase: DT065_11825.
* L-Glutamate => L-Glutamyl-tRNA(Gln). ATP + L-Glutamate + tRNA(Gln) <=> AMP + Diphosphate + L-Glutamyl-tRNA(Gln) (R03651, EC 6.1.1.24). Catalysed by nondiscriminating glutamyl-tRNA synthetase: DT065_11815.
* Glutaminyl-tRNA => L-Glutamyl-tRNA(Gln). Glutaminyl-tRNA + L-Glutamate + Orthophosphate + ADP <=> L-Glutamyl-tRNA(Gln) + L-Glutamine + ATP + H2O (R03905, EC 6.3.5.7). Catalysed by aspartyl-tRNA(Asn)/glutamyl-tRNA(Gln) amidotransferase subunit A: DT065_05940, DT065_05995, DT065_17175; aspartyl-tRNA(Asn)/glutamyl-tRNA(Gln) amidotransferase subunit B: DT065_17180; aspartyl-tRNA(Asn)/glutamyl-tRNA(Gln) amidotransferase subunit C: DT065_17170.
* Glycine => Glycyl-tRNA(Gly). ATP + Glycine + tRNA(Gly) <=> AMP + Diphosphate + Glycyl-tRNA(Gly) (R03654, EC 6.1.1.14). Catalysed by glycyl-tRNA synthetase alpha chain: glyQ (DT065_00790); glycyl-tRNA synthetase beta chain: DT065_00795.
* L-Histidine => L-Histidyl-tRNA(His). ATP + L-Histidine + tRNA(His) <=> AMP + Diphosphate + L-Histidyl-tRNA(His) (R03655, EC 6.1.1.21). Catalysed by histidyl-tRNA synthetase: DT065_18465.
* L-Isoleucine => L-Isoleucyl-tRNA(Ile). ATP + L-Isoleucine + tRNA(Ile) <=> AMP + Diphosphate + L-Isoleucyl-tRNA(Ile) (R03656, EC 6.1.1.5). Catalysed by isoleucyl-tRNA synthetase: DT065_05095.
* L-Leucine => L-Leucyl-tRNA. ATP + L-Leucine + tRNA(Leu) <=> AMP + Diphosphate + L-Leucyl-tRNA (R03657, EC 6.1.1.4). Catalysed by leucyl-tRNA synthetase: DT065_08370.
* L-Lysine => L-Lysyl-tRNA. ATP + L-Lysine + tRNA(Lys) <=> AMP + Diphosphate + L-Lysyl-tRNA (R03658, EC 6.1.1.6). Catalysed by lysyl-tRNA synthetase, class II: lysS (DT065_11700).
* L-Methionine => L-Methionyl-tRNA. ATP + L-Methionine + tRNA(Met) <=> AMP + Diphosphate + L-Methionyl-tRNA (R03659, EC 6.1.1.10). Catalysed by methionyl-tRNA synthetase: DT065_11440.
* L-Methionyl-tRNA + 10-Formyltetrahydrofolate <=> Tetrahydrofolate + N-Formylmethionyl-tRNA (R03940, EC 2.1.2.9). Catalysed by methionyl-tRNA formyltransferase: DT065_04965.
* L-Phenylalanine => L-Phenylalanyl-tRNA(Phe). ATP + L-Phenylalanine + tRNA(Phe) <=> AMP + Diphosphate + L-Phenylalanyl-tRNA(Phe) (R03660, EC 6.1.1.20). Catalysed by phenylalanyl-tRNA synthetase alpha chain: DT065_07245; phenylalanyl-tRNA synthetase beta chain: DT065_07240.
* L-Proline => L-Prolyl-tRNA(Pro). ATP + L-Proline + tRNA(Pro) <=> AMP + Diphosphate + L-Prolyl-tRNA(Pro) (R03661, EC 6.1.1.15). Catalysed by prolyl-tRNA synthetase: DT065_03110.
* L-Serine => L-Seryl-tRNA(Ser). ATP + L-Serine + tRNA(Ser) <=> AMP + Diphosphate + L-Seryl-tRNA(Ser) (R03662, EC 6.1.1.11). Catalysed by seryl-tRNA synthetase: DT065_11080.
* L-Threonine => L-Threonyl-tRNA(Thr). ATP + L-Threonine + tRNA(Thr) <=> AMP + Diphosphate + L-Threonyl-tRNA(Thr) (R03663, EC 6.1.1.3). Catalysed by threonyl-tRNA synthetase: DT065_07400.
* L-Tryptophan => L-Tryptophanyl-tRNA(Trp). ATP + L-Tryptophan + tRNA(Trp) <=> AMP + Diphosphate + L-Tryptophanyl-tRNA(Trp) (R03664, EC 6.1.1.2). Catalysed by tryptophanyl-tRNA synthetase: trpS (DT065_06335).
* L-Valine => L-Valyl-tRNA(Val). ATP + L-Valine + tRNA(Val) <=> AMP + Diphosphate + L-Valyl-tRNA(Val) (R03665, EC 6.1.1.9). Catalysed by valyl-tRNA synthetase: DT065_06970.
* L-Aspartate => L-Aspartyl-tRNA(Asp). tRNA(Asp) + L-Aspartate + ATP <=> L-Aspartyl-tRNA(Asp) + Diphosphate + AMP (R05577, EC 6.1.1.12). Catalysed by aspartyl-tRNA synthetase: DT065_18470.
* L-Glutamate => L-Glutamyl-tRNA(Glu). tRNA(Glu) + L-Glutamate + ATP <=> L-Glutamyl-tRNA(Glu) + Diphosphate + AMP (R05578, EC 6.1.1.24). Catalysed by nondiscriminating glutamyl-tRNA synthetase: DT065_11815.
* L-Serine => L-Seryl-tRNA(Sec). ATP + L-Serine + tRNA(Sec) <=> AMP + Diphosphate + L-Seryl-tRNA(Sec) (R08218, EC 6.1.1.11). Catalysed by seryl-tRNA synthetase: DT065_11080.
